phylloquinol biosynthesis

Organism: Chlamydomonas reinhardtii
Source: ChlamyCyc 9.0 (computationally predicted pathway/genome database)

Identifier: PWY-5027
Synonyms: vitamin K1 biosynthesis; phylloquinone biosynthesis
Pathway class: Phylloquinol Biosynthesis; Vitamin Biosynthesis
Linked pathways: 1,4-dihydroxy-2-naphthoate -> 1,4-dihydroxy-2-naphthoate biosynthesis II (plants); chorismate -> chorismate biosynthesis I
Evidence: computational

Summary:
Supporting evidence for this pathway in Chlamydomonas reinhardtii: This pathway is on the list of Common Viridiplantae Pathways (CVP) generated for the COMET project, which includes pathways that are thought to be present in all or most Viridiplantae species including algae. All UPP pathways are automatically imported into databases regardless of Pathologic predictions.

Summary from MetaCyc:

General Background

The naphtoquinones phylloquinone and phylloquinol are both designated as vitamin K1. The former acts as electron transfer cofactor (known as A1) of photosystem I (PS I) in higher plants and cyanobacteria. It is very similar to a menaquinone (vitamin K2), a naphthoquinone which is common in non-photosynthetic microbes, in which it serves in anaerobic electron transport systems [PMID 8626063]. The only difference between phyloquinone and menaquinone is in the polyprenyl tail. Menaquinones contain 1-14 isoprene units, while phyloquinone contains a phytyl side chain of 4 units [PMID 15686525].

Phylloquinone was given the name vitamin K by Dam in 1935 and was first isolated in 1939 from alfalfa [PMID 805522].

It has been found that phylloquinone is not absolutely required for efficient electron transfer in PS I [PMID 10722690]. In Synechocystis sp. PCC 6803 benzoquinones such as plastoquinone-9, which usually act as secondary electron acceptors in PS II [PMID 11470786, 15681848], can efficiently replace phylloquinone in the A1-site of PS I as a one-electron cofactor. However, as shown in an Arabidopsis mutant the deficiency of phylloquinone causes distortions in the thylakoid structure of chloroplasts, may abolish PS I, and affects the functionality of PS II [PMID 15686525].

The biosynthesis of phylloquinone was studied in detail in the cyanobacterium Synechocystis sp. PCC 6803 and the genes encoding enzymes of this pathway were identified by comparison with genes encoding enzymes of the menaquinone biosynthetic pathway in Escherichia coli (see superpathway of menaquinol-8 biosynthesis I) [PMID 8626063]. With the isolation and functional confirmation of the homolog genes in Synechocystis encoding for phytyl transferase, 1,4-dihydroxy-2-naphthoate synthase [PMID 10722690], 2-phytyl-1,4-naphthoquinone methyltransferase [PMID 11772039], SHCHC synthase and o-succinylbenzoic acid-CoA synthase most of the enzymatic steps of the phylloquinone bisoynthesis have been determined and proven to be highly identical with those in the menaquinone biosynthesis.

About This Pathway

The enzymatic steps involved in the biosynthesis of phylloquinone in cyanobacteria and plants are similar to the biosynthetic route leading to the microbial complement menaquinone.

The discernible step between phylloquinone and menaquinone biosynthesi is the prenylation step. EC 2.5.1.130 catalyzes the attachment of a C-20 phytyl side chain leading to demethylphylloquinone [PMID 15686525], whereas microbial DHNA prenyltransferases attache a multiprenyl side chain, forming demethylmenaquinones. 

It has been demonstrated that the final step of the pathway, a transmethylation reaction to form phylloquinol, depends on the oxidation state of the penultimate substrate. Only this reduced (quinol) substrate is able to accept the electrons from the electrophilic S-adenosyl-L-methionine for the transmethylation. This led to the discovery that one more reaction was inserted in between demethylphylloquinone and the final product phylloquinol. This reaction is catalyzed by type II NAD(P)H dehydrogenases in both Arabidopsis thaliana and the cyanobacterium Synechocystis sp. PCC 6803 encoded by NDC1 and ndbB, respectively (now classified as EC 1.6.5.12). Mutants lacking this enzyme accumulate demethylphylloquinone [PMID 26023160]. 

This indicates that the pathway intermediates prior to this step are in the quinone form, since they require reduction by EC 1.6.5.12. Thus 1,4-dihydroxy-2-naphthoate, or an earlier intermediate, must be oxidized to a qunone form such as 2-carboxy-1,4-naphthoquinone by an unknown process prior to the phytyl chain attachment.

In general, the intermediates of the phylloquinol biosynthesis including in-feeding pathways such as 2-carboxy-1,4-naphthoquinol biosynthesis are depicted in their dihydroxy conformation, for example see 1,4-dihydroxy-2-naphthoate and 1,4-dihydroxy-2-naphthoyl-CoA, although the latter has been shown to be used in vitro in its diketo form [PMID 19321747]. However, the study on the dehydrogenases of Arabidopsis and Synechocystis provide evidence that demethylphylloquinone and probably any other preceding intermediates occur in their diketo instead of the dihydroxy form.

Reaction steps:
1. 1,4-dihydroxy-2-naphthoate + an oxidized unknown electron carrier => 2-carboxy-1,4-naphthoquinone + a reduced unknown electron carrier (RXN-17066)
   no enzyme is linked to this step in the database
2. 2-carboxy-1,4-naphthoquinone + phytyl diphosphate + H+ => demethylphylloquinone + diphosphate + CO2 (EC 2.5.1.130; RXN-7568)
   enzyme: 1,4-dihydroxy-2-naphthoate phytyltransferase, encoded by Cre04.g219787; evidence: computational
3. demethylphylloquinone + NADPH + H+ => demethylphylloquinol + NADP+ (EC 1.6.5.12; RXN-17007)
   enzyme: demethylphylloquinone dehydrogenase, encoded by Cre16.g671000, Cre14.g633900, Cre12.g556228; evidence: computational
4. S-adenosyl-L-methionine + demethylphylloquinol => phylloquinol + S-adenosyl-L-homocysteine + H+ (EC 2.1.1.329; RXN-7569)
   enzyme: demethylphylloquinol methyltransferase, encoded by Cre02.g084300; evidence: computational

Genes (5): Cre04.g219787, Cre16.g671000, Cre14.g633900, Cre12.g556228, Cre02.g084300
